Organism: Pseudovibrio axinellae. Proteins placed by automatic annotation (unreviewed entries).

Member: D-alanine--D-alanine ligase (EC 6.3.2.4). Genes: ddlB (PsAD2_00779, A0A161VBH5)
  2 D-alanine + ATP = D-alanyl-D-alanine + ADP + phosphate + H(+) [RHEA:11224]
Member: UDP-N-acetylmuramate dehydrogenase (EC 1.3.1.98). Genes: murB (PsAD2_00780, A0A166AS31)
  UDP-N-acetyl-alpha-D-muramate + NADP(+) = UDP-N-acetyl-3-O-(1-carboxyvinyl)-alpha-D-glucosamine + NADPH + H(+) [RHEA:12248]
Member: glutamate racemase (EC 5.1.1.3). Genes: murI (PsAD2_00611, A0A166AMT1)
  L-glutamate = D-glutamate [RHEA:12813]
Member: UDP-N-acetylmuramoyl-L-alanine--D-glutamate ligase (EC 6.3.2.9). Genes: murD (PsAD2_00784, A0A161V917)
  UDP-N-acetyl-alpha-D-muramoyl-L-alanine + D-glutamate + ATP = UDP-N-acetyl-alpha-D-muramoyl-L-alanyl-D-glutamate + ADP + phosphate + H(+) [RHEA:16429]
Member: UDP-N-acetylglucosamine 1-carboxyvinyltransferase (EC 2.5.1.7). Genes: murA (PsAD2_02475, A0A165YLL2)
  phosphoenolpyruvate + UDP-N-acetyl-alpha-D-glucosamine = UDP-N-acetyl-3-O-(1-carboxyvinyl)-alpha-D-glucosamine + phosphate [RHEA:18681]
Member: UDP-N-acetylmuramate--L-alanine ligase (EC 6.3.2.8). Genes: murC (PsAD2_00781, A0A166AS46)
  UDP-N-acetyl-alpha-D-muramate + L-alanine + ATP = UDP-N-acetyl-alpha-D-muramoyl-L-alanine + ADP + phosphate + H(+) [RHEA:23372]
Member: UDP-N-acetylmuramoyl-L-alanyl-D-glutamate--2,6-diaminopimelate ligase (EC 6.3.2.13); UDP-N-acetylmuramoyl-tripeptide--D-alanyl-D-alanine ligase (EC 6.3.2.10). Genes: murE (PsAD2_00786, A0A166ASE3)
  UDP-N-acetyl-alpha-D-muramoyl-L-alanyl-D-glutamate + meso-2,6-diaminopimelate + ATP = UDP-N-acetyl-alpha-D-muramoyl-L-alanyl-gamma-D-glutamyl-meso-2,6-diaminopimelate + ADP + phosphate + H(+) [RHEA:23676]
  D-alanyl-D-alanine + UDP-N-acetyl-alpha-D-muramoyl-L-alanyl-gamma-D-glutamyl-meso-2,6-diaminopimelate + ATP = UDP-N-acetyl-alpha-D-muramoyl-L-alanyl-gamma-D-glutamyl-meso-2,6-diaminopimeloyl-D-alanyl-D-alanine + ADP + phosphate + H(+) [RHEA:28374]
Member: peptidoglycan glycosyltransferase (EC 2.4.99.28). Genes: mrcA (PsAD2_00256, A0A161V2N8), pbpG_1 (PsAD2_00961, A0A161VAD5), pbpG_2 (PsAD2_01764, A0A165Z3U8), pbpF (PsAD2_00365, A0A166AZ75)
  [GlcNAc-(1->4)-Mur2Ac(oyl-L-Ala-gamma-D-Glu-L-Lys-D-Ala-D-Ala)](n)-di-trans,octa-cis-undecaprenyl diphosphate + beta-D-GlcNAc-(1->4)-Mur2Ac(oyl-L-Ala-gamma-D-Glu-L-Lys-D-Ala-D-Ala)-di-trans,octa-cis-undecaprenyl diphosphate = [GlcNAc-(1->4)-Mur2Ac(oyl-L-Ala-gamma-D-Glu-L-Lys-D-Ala-D-Ala)](n+1)-di-trans,octa-cis-undecaprenyl diphosphate + di-trans,octa-cis-undecaprenyl diphosphate + H(+) [RHEA:23708]
Member: phospho-N-acetylmuramoyl-pentapeptide-transferase (EC 2.7.8.13). Genes: mraY (PsAD2_00785, A0A166ASB2)
  UDP-N-acetyl-alpha-D-muramoyl-L-alanyl-gamma-D-glutamyl-meso-2,6-diaminopimeloyl-D-alanyl-D-alanine + di-trans,octa-cis-undecaprenyl phosphate = di-trans,octa-cis-undecaprenyl diphospho-N-acetyl-alpha-D-muramoyl-L-alanyl-D-glutamyl-meso-2,6-diaminopimeloyl-D-alanyl-D-alanine + UMP [RHEA:28386]
Member: undecaprenyldiphospho-muramoylpentapeptide beta-N-acetylglucosaminyltransferase (EC 2.4.1.227). Genes: murG_1 (PsAD2_00782, A0A166AS75)
  di-trans,octa-cis-undecaprenyl diphospho-N-acetyl-alpha-D-muramoyl-L-alanyl-D-glutamyl-meso-2,6-diaminopimeloyl-D-alanyl-D-alanine + UDP-N-acetyl-alpha-D-glucosamine = di-trans,octa-cis-undecaprenyl diphospho-[N-acetyl-alpha-D-glucosaminyl-(1->4)]-N-acetyl-alpha-D-muramoyl-L-alanyl-D-glutamyl-meso-2,6-diaminopimeloyl-D-alanyl-D-alanine + UDP + H(+) [RHEA:31227]
Other members. Genes: erfK_2 (PsAD2_04408, A0A165T5Y4), ybiS_2 (PsAD2_04153, A0A165TYT4), erfK_1 (PsAD2_03421, A0A165WI26), PsAD2_03370 (A0A165WP75), PsAD2_03146 (A0A165X2H8), PsAD2_03152 (A0A165X2Q6), dacA (PsAD2_03047, A0A165XHN5), ybiS_1 (PsAD2_02928, A0A165XL57), murJ (PsAD2_01740, A0A165Z2N9), PsAD2_01131 (A0A166A5L7), PsAD2_01267 (A0A166AA52)

Pathway: peptidoglycan biosynthesis (cell wall biogenesis) in Pseudovibrio axinellae.
